Organism: Thermodesulfatator autotrophicus. Proteins placed by automatic annotation (unreviewed entries).

Sub-pathway: 4-methyl-5-(2-phosphoethyl)-thiazole from 5-(2-hydroxyethyl)-4-methylthiazole
Step 1 of 1: hydroxyethylthiazole kinase (EC 2.7.1.50). Genes: thiM (TH606_10530, A0A177E4R0)
  5-(2-hydroxyethyl)-4-methylthiazole + ATP = 4-methyl-5-(2-phosphooxyethyl)-thiazole + ADP + H(+) [RHEA:24212]

Sub-pathway: thiamine phosphate from 4-amino-2-methyl-5-diphosphomethylpyrimidine and 4-methyl-5-(2-phosphoethyl)-thiazole
Step 1 of 1: thiamine phosphate synthase (EC 2.5.1.3). Genes: thiE (TH606_10535, A0A177E6Y8)
  2-(2-carboxy-4-methylthiazol-5-yl)ethyl phosphate + 4-amino-2-methyl-5-(diphosphooxymethyl)pyrimidine + 2 H(+) = thiamine phosphate + CO2 + diphosphate [RHEA:47848]
  4-methyl-5-(2-phosphooxyethyl)-thiazole + 4-amino-2-methyl-5-(diphosphooxymethyl)pyrimidine + H(+) = thiamine phosphate + diphosphate [RHEA:22328]
  2-[(2R,5Z)-2-carboxy-4-methylthiazol-5(2H)-ylidene]ethyl phosphate + 4-amino-2-methyl-5-(diphosphooxymethyl)pyrimidine + 2 H(+) = thiamine phosphate + CO2 + diphosphate [RHEA:47844]

Sub-pathway: thiamine diphosphate from thiamine phosphate
Step 1 of 1: thiamine-phosphate kinase (EC 2.7.4.16). Genes: thiL (TH606_02700, A0A177E900)
  thiamine phosphate + ATP = thiamine diphosphate + ADP [RHEA:15913]

Not placed at a step:
Member: phosphomethylpyrimidine synthase (EC 4.1.99.17). Genes: thiC (TH606_03370, A0A177E8Q4)
  5-amino-1-(5-phospho-beta-D-ribosyl)imidazole + S-adenosyl-L-methionine = 4-amino-2-methyl-5-(phosphooxymethyl)pyrimidine + CO + 5'-deoxyadenosine + formate + L-methionine + 3 H(+) [RHEA:24840]
Member: sulfide-dependent adenosine diphosphate thiazole synthase (EC 2.4.2.59). Genes: thi4 (TH606_03175, A0A177E8C4)
  hydrogen sulfide + glycine + NAD(+) = ADP-5-ethyl-4-methylthiazole-2-carboxylate + nicotinamide + 3 H2O + H(+) [RHEA:55704]

Pathway: thiamine diphosphate biosynthesis (cofactor biosynthesis) in Thermodesulfatator autotrophicus.
